Drug metabolism - cytochrome P450 - Pteronotus mesoamericanus (Parnell's mustached bat)
KEGG pathway ppam00982
Organism: Pteronotus mesoamericanus (Parnell's mustached bat) (Eukaryotes > Animals > Mammals > Chiroptera)
Genes are placed on KEGG's reference pathway by orthology. The organism may not use every step.
Class: Metabolism > Xenobiotics biodegradation and metabolism

Reactions
- Morphine (BAN) => Morphine-3-glucuronide. Morphine + UDP-glucuronate <=> Morphine-3-glucuronide + UDP (R08262, EC 2.4.1.17). Catalysed by glucuronosyltransferase: 129068521, 129068856, 129069182, 129069189, 129083658, 129084920, 129084929, 129065545.
- Morphine (BAN) => Morphine-6-glucuronide. Morphine + UDP-glucuronate <=> Morphine-6-glucuronide + UDP (R08263, EC 2.4.1.17). Catalysed by glucuronosyltransferase: 129068521, 129068856, 129069182, 129069189, 129083658, 129084920, 129084929, 129065545.
- Codeine (USP) => Codeine-6-glucuronide. UDP-glucuronate + Codeine <=> UDP + Codeine-6-glucuronide (R08261, EC 2.4.1.17). Catalysed by glucuronosyltransferase: 129068521, 129068856, 129069182, 129069189, 129083658, 129084920, 129084929, 129065545.
- Tamoxifen (INN) => Tamoxifen N-oxide. Tamoxifen + Oxygen + NADPH + H+ <=> Tamoxifen N-oxide + NADP+ + H2O (R08266, EC 1.14.13.8). Catalysed by dimethylaniline monooxygenase (N-oxide forming) / hypotaurine monooxygenase: FMO5 (129062350), 129082042.
- Aldophosphamide => 4-Glutathionyl cyclophosphamide. Aldophosphamide + Glutathione <=> 4-Glutathionyl cyclophosphamide + H2O (R08280, EC 2.5.1.18). Catalysed by glutathione S-transferase: MGST3 (129082071), 129063749, 129063750, 129063751, 129063886, GSTO1 (129077163), GSTO2 (129077310), 129064549, MGST1 (129084994), 129086197, 129086206, 129086347, 129086348, 129067092, 129067094, 129067524, MGST2 (129061152); prostaglandin-H2 D-isomerase / glutathione transferase: HPGDS (129085347); glutathione S-transferase kappa 1: GSTK1 (129063453); glutathione S-transferase P: 129068348, 129068349.
- Aldophosphamide => Alcophosphamide. Aldophosphamide + NADH + H+ <=> Alcophosphamide + NAD+ (R08281, EC 1.1.1.1). Catalysed by S-(hydroxymethyl)glutathione dehydrogenase / alcohol dehydrogenase: 129085336; alcohol dehydrogenase 1/7: 129085333, 129085334; alcohol dehydrogenase 6: ADH6 (129085335).
- Aldophosphamide => Carboxyphosphamide. Aldophosphamide + NAD+ + H2O <=> Carboxyphosphamide + NADH + H+ (R08282, EC 1.2.1.5). Catalysed by aldehyde dehydrogenase (NAD(P)+): ALDH3B1 (129068341), 129068343, ALDH3A1 (129068769).
- Aldophosphamide => Carboxyphosphamide. Aldophosphamide + NADP+ + H2O <=> Carboxyphosphamide + NADPH + H+ (R08283, EC 1.2.1.5). Catalysed by aldehyde dehydrogenase (NAD(P)+): ALDH3B1, 129068343, ALDH3A1.
- Felbamate (USPINN) => p-Hydroxyfelbamate. Felbamate + NADPH + H+ + Oxygen <=> p-Hydroxyfelbamate + NADP+ + H2O (R08303, EC 1.14.14.-). Catalysed by cytochrome P450 family 2 subfamily E1: 129079804.
- Felbamate (USPINN) => 2-Hydroxyfelbamate. Felbamate + NADPH + H+ + Oxygen <=> 2-Hydroxyfelbamate + NADP+ + H2O (R08304, EC 1.14.14.-). Catalysed by cytochrome P450 family 2 subfamily E1: 129079804.
- 2-Phenyl-1,3-propanediol monocarbamate => 3-Carbamoyl-2-phenylpropionaldehyde. 2-Phenyl-1,3-propanediol monocarbamate + NAD+ <=> 3-Carbamoyl-2-phenylpropionaldehyde + NADH + H+ (R08306, EC 1.1.1.1). Catalysed by S-(hydroxymethyl)glutathione dehydrogenase / alcohol dehydrogenase: 129085336; alcohol dehydrogenase 1/7: 129085333, 129085334; alcohol dehydrogenase 6: ADH6.
- 3-Carbamoyl-2-phenylpropionaldehyde => 3-Carbamoyl-2-phenylpropionic acid. 3-Carbamoyl-2-phenylpropionaldehyde + NAD+ + H2O <=> 3-Carbamoyl-2-phenylpropionic acid + NADH + H+ (R08307, EC 1.2.1.5). Catalysed by aldehyde dehydrogenase (NAD(P)+): ALDH3B1, 129068343, ALDH3A1.
- 4-Hydroxy-5-phenyltetrahydro-1,3-oxazin-2-one => 5-Phenyl-1,3-oxazinane-2,4-dione. 4-Hydroxy-5-phenyltetrahydro-1,3-oxazin-2-one + NAD+ <=> 5-Phenyl-1,3-oxazinane-2,4-dione + NADH + H+ (R08310, EC 1.1.1.1). Catalysed by S-(hydroxymethyl)glutathione dehydrogenase / alcohol dehydrogenase: 129085336; alcohol dehydrogenase 1/7: 129085333, 129085334; alcohol dehydrogenase 6: ADH6.
- Didemethylcitalopram => Citalopram aldehyde. Didemethylcitalopram + H2O + Oxygen <=> Citalopram aldehyde + Ammonia + Hydrogen peroxide (R08348, EC 1.4.3.4). Catalysed by monoamine oxidase: 129076037, MAOB (129065254), MAOA (129065255).
- Citalopram aldehyde => Citalopram propionic acid. Citalopram aldehyde + H2O + Oxygen <=> Citalopram propionic acid + Hydrogen peroxide (R08349, EC 1.2.3.1). Catalysed by aldehyde oxidase: 129080661, 129080714.
- Demethylcitalopram => Citalopram aldehyde. Demethylcitalopram + Oxygen + H2O <=> Citalopram aldehyde + Methylamine + Hydrogen peroxide (R08347, EC 1.4.3.4). Catalysed by monoamine oxidase: 129076037, MAOB, MAOA.
- Citalopram (USP/INN) => Citalopram aldehyde. Citalopram + Oxygen + H2O <=> Citalopram aldehyde + Dimethylamine + Hydrogen peroxide (R08346, EC 1.4.3.4). Catalysed by monoamine oxidase: 129076037, MAOB, MAOA.

Compounds on the reference map, across all species
Acrolein; Morphine; Hydroxytamoxifen; Codeine; Chloroacetaldehyde; Carbamazepine; Ifosfamide; Lidocaine; Tamoxifen; Methadone; Valproic acid; Oxcarbazepine; 10-Hydroxycarbazepine; Dihydroxycarbazepine; Carbamazepine-10,11-epoxide; Felbamate; Citalopram; 4-Hydroxycyclophosphamide; 4-Ketocyclophosphamide; Aldophosphamide; Carboxyphosphamide; Phosphoramide mustard; Cyclophosphamide; Levomethadyl acetate; 2,6-Dimethylaniline; 4-Glutathionyl cyclophosphamide; Normorphine; alpha-Hydroxytamoxifen; Tamoxifen N-oxide; N-Desmethyltamoxifen; Endoxifen; N,N-Didesmethyltamoxifen; alpha-Hydroxy-N-desmethyltamoxifen; Dechloroethylcyclophosphamide; Alcophosphamide; Nornitrogen mustard; 4-Hydroxyifosfamide; 4-Ketoifosfamide; 2-Dechloroethylifosfamide; Aldoifosfamide; Carboxyifosfamide; Alcoifosfamide; Isophosphoramide mustard; 3-Hydroxylidocaine; Monoethylglycinexylidide; Glycinexylidide; 4-Hydroxy-2,6-dimethylaniline; 2-Amino-3-methylbenzoate; 3-Hydroxymonoethylglycinexylidide; Norcodeine; Codeine-6-glucuronide; Morphine-6-glucuronide; 2-Hydroxyfelbamate; p-Hydroxyfelbamate; 2-Phenyl-1,3-propanediol monocarbamate; 3-Carbamoyl-2-phenylpropionaldehyde; 3-Carbamoyl-2-phenylpropionic acid; Atropaldehyde; 4-Hydroxy-5-phenyltetrahydro-1,3-oxazin-2-one; 5-Phenyl-1,3-oxazinane-2,4-dione; 2-Hydroxycarbamazepine; 3-Hydroxycarbamazepine; 2,3-Dihydroxycarbamazepine; 2-Hydroxyiminostilbene; 2H-Dibenz[b,f]azepin-2-one; Carbamazepine-o-quinone; Citalopram N-oxide; Demethylcitalopram; Didemethylcitalopram; Citalopram propionic acid; Citalopram aldehyde; Morphine-3-glucuronide; 2-n-Propyl-4-pentenoic acid; 4-Hydroxyvalproic acid; 5-Hydroxyvalproic acid; 3-Hydroxyvalproic acid; 3-Oxovalproic acid; 2-n-Propyl-2-pentenoic acid; 2-n-Propyl-3-pentenoic acid; 2-n-Propyl-4-oxopentanoic acid; 2-Propyl-2,4-pentadienoic acid; 2-Propylsuccinic acid; 2-Propylglutaric acid; 2-Ethylidene-1,5-dimethyl-3,3-diphenylpyrrolidine; 2-Ethyl-5-methyl-3,3-diphenyl-1-pyrroline; L-alpha-Acetyl-N-normethadol; L-alpha-Acetyl-N,N-dinormethadol
